Purine metabolism - Varunaivibrio sulfuroxidans
KEGG pathway vsu00230
Organism: Varunaivibrio sulfuroxidans (Prokaryotes > Bacteria > Alphaproteobacteria > Varunaivibrio)
Projected from a reference pathway through KEGG orthologs, so not all of it need apply to this organism.
Class: Metabolism > Nucleotide metabolism

[De novo purine biosynthesis, PRPP + glutamine => IMP (module M00048, complete in this genome)]
1. 5-Phospho-alpha-D-ribose 1-diphosphate + L-Glutamine => 5-Phosphoribosylamine. 5-Phosphoribosylamine + Diphosphate + L-Glutamate <=> L-Glutamine + 5-Phospho-alpha-D-ribose 1-diphosphate + H2O (R01072, EC 2.4.2.14). Catalysed by amidophosphoribosyltransferase: purF (P3M64_00495).
2. 5-Phosphoribosylamine => 5'-Phosphoribosylglycinamide. ATP + 5-Phosphoribosylamine + Glycine <=> ADP + Orthophosphate + 5'-Phosphoribosylglycinamide (R04144, EC 6.3.4.13). Catalysed by phosphoribosylamine---glycine ligase: purD (P3M64_10815).
3. 5'-Phosphoribosylglycinamide => 5'-Phosphoribosyl-N-formylglycinamide. 10-Formyltetrahydrofolate + 5'-Phosphoribosylglycinamide <=> Tetrahydrofolate + 5'-Phosphoribosyl-N-formylglycinamide (R04325, EC 2.1.2.2). Catalysed by phosphoribosylglycinamide formyltransferase 1: purN (P3M64_00745).
4. 5'-Phosphoribosyl-N-formylglycinamide => 2-(Formamido)-N1-(5'-phosphoribosyl)acetamidine. ATP + 5'-Phosphoribosyl-N-formylglycinamide + L-Glutamine + H2O <=> ADP + Orthophosphate + 2-(Formamido)-N1-(5'-phosphoribosyl)acetamidine + L-Glutamate (R04463, EC 6.3.5.3). Catalysed by phosphoribosylformylglycinamidine synthase subunit PurS: purS (P3M64_08225); phosphoribosylformylglycinamidine synthase subunit PurQ / glutaminase: purQ (P3M64_08230); phosphoribosylformylglycinamidine synthase subunit PurL: purL (P3M64_08235).
5. 2-(Formamido)-N1-(5'-phosphoribosyl)acetamidine => Aminoimidazole ribotide. ATP + 2-(Formamido)-N1-(5'-phosphoribosyl)acetamidine <=> ADP + Orthophosphate + Aminoimidazole ribotide (R04208, EC 6.3.3.1). Catalysed by phosphoribosylformylglycinamidine cyclo-ligase: purM (P3M64_00750).
6. Aminoimidazole ribotide => 5-Carboxyamino-1-(5-phospho-D-ribosyl)imidazole. ATP + Aminoimidazole ribotide + HCO3- <=> ADP + Orthophosphate + 5-Carboxyamino-1-(5-phospho-D-ribosyl)imidazole (R07404, EC 6.3.4.18). Catalysed by 5-(carboxyamino)imidazole ribonucleotide synthase: P3M64_05545.
7. 5-Carboxyamino-1-(5-phospho-D-ribosyl)imidazole <=> 1-(5-Phospho-D-ribosyl)-5-amino-4-imidazolecarboxylate (R07405, EC 5.4.99.18). Catalysed by 5-(carboxyamino)imidazole ribonucleotide mutase: purE (P3M64_05540).
8. 1-(5-Phospho-D-ribosyl)-5-amino-4-imidazolecarboxylate <=> 1-(5'-Phosphoribosyl)-5-amino-4-(N-succinocarboxamide)-imidazole. ATP + 1-(5-Phospho-D-ribosyl)-5-amino-4-imidazolecarboxylate + L-Aspartate <=> ADP + Orthophosphate + 1-(5'-Phosphoribosyl)-5-amino-4-(N-succinocarboxamide)-imidazole (R04591, EC 6.3.2.6). Catalysed by phosphoribosylaminoimidazole-succinocarboxamide synthase: P3M64_08220.
9. 1-(5'-Phosphoribosyl)-5-amino-4-(N-succinocarboxamide)-imidazole <=> 1-(5'-Phosphoribosyl)-5-amino-4-imidazolecarboxamide. 1-(5'-Phosphoribosyl)-5-amino-4-(N-succinocarboxamide)-imidazole <=> Fumarate + 1-(5'-Phosphoribosyl)-5-amino-4-imidazolecarboxamide (R04559, EC 4.3.2.2). Catalysed by adenylosuccinate lyase: purB (P3M64_08200).
10. 1-(5'-Phosphoribosyl)-5-amino-4-imidazolecarboxamide => 1-(5'-Phosphoribosyl)-5-formamido-4-imidazolecarboxamide. 10-Formyltetrahydrofolate + 1-(5'-Phosphoribosyl)-5-amino-4-imidazolecarboxamide <=> Tetrahydrofolate + 1-(5'-Phosphoribosyl)-5-formamido-4-imidazolecarboxamide (R04560, EC 2.1.2.3). Catalysed by phosphoribosylaminoimidazolecarboxamide formyltransferase / IMP cyclohydrolase: purH (P3M64_09490).
11. 1-(5'-Phosphoribosyl)-5-formamido-4-imidazolecarboxamide <=> IMP. IMP + H2O <=> 1-(5'-Phosphoribosyl)-5-formamido-4-imidazolecarboxamide (R01127, EC 3.5.4.10). Catalysed by phosphoribosylaminoimidazolecarboxamide formyltransferase / IMP cyclohydrolase: purH.

[Guanine ribonucleotide biosynthesis, IMP => GDP,GTP (module M00050, complete in this genome)]
1. IMP => Xanthosine 5'-phosphate. IMP + NAD+ + H2O <=> Xanthosine 5'-phosphate + NADH + H+ (R01130, EC 1.1.1.205). Catalysed by IMP dehydrogenase: guaB (P3M64_06270).
2. Xanthosine 5'-phosphate => GMP. ATP + Xanthosine 5'-phosphate + Ammonia <=> AMP + Diphosphate + GMP (R01230, EC 6.3.5.2). Catalysed by GMP synthase (glutamine-hydrolysing): guaA (P3M64_06320). Alternatively: ATP + Xanthosine 5'-phosphate + L-Glutamine + H2O <=> AMP + Diphosphate + GMP + L-Glutamate (R01231, EC 6.3.5.2). Catalysed by GMP synthase (glutamine-hydrolysing): guaA.
3. GMP <=> GDP. ATP + GMP <=> ADP + GDP (R00332, EC 2.7.4.8). Catalysed by guanylate kinase: gmk (P3M64_00595).
4. GDP <=> GTP. ATP + GDP <=> ADP + GTP (R00330, EC 2.7.4.6). Catalysed by nucleoside-diphosphate kinase: ndk (P3M64_00740).

[Adenine ribonucleotide biosynthesis, IMP => ADP,ATP (module M00049, complete in this genome)]
1. IMP => N6-(1,2-Dicarboxyethyl)-AMP. GTP + IMP + L-Aspartate <=> GDP + Orthophosphate + N6-(1,2-Dicarboxyethyl)-AMP (R01135, EC 6.3.4.4). Catalysed by adenylosuccinate synthase: P3M64_00110.
2. N6-(1,2-Dicarboxyethyl)-AMP => AMP. N6-(1,2-Dicarboxyethyl)-AMP <=> Fumarate + AMP (R01083, EC 4.3.2.2). Catalysed by adenylosuccinate lyase: purB.
3. AMP <=> ADP. ATP + AMP <=> 2 ADP (R00127, EC 2.7.4.3). Catalysed by adenylate kinase: P3M64_12810.
4. ADP <=> ATP. ATP + NDP <=> ADP + Nucleoside triphosphate (R00331, EC 2.7.4.6). Catalysed by nucleoside-diphosphate kinase: ndk.

[Deoxyribonucleotide biosynthesis, ADP/GDP/CDP/UDP => dATP/dGTP/dCTP/dUTP (module M00053, partly present)]
1. ADP => dADP. dADP + Thioredoxin disulfide + H2O <=> Thioredoxin + ADP (R02017, EC 1.17.4.1). Catalysed by ribonucleoside-diphosphate reductase alpha chain: P3M64_11945, P3M64_01745.
2. dADP <=> dATP. ATP + dADP <=> ADP + dATP (R01137, EC 2.7.4.6). Catalysed by nucleoside-diphosphate kinase: ndk.
3. New starting compound: GDP => dGDP. dGDP + Thioredoxin disulfide + H2O <=> GDP + Thioredoxin (R02019, EC 1.17.4.1). Catalysed by ribonucleoside-diphosphate reductase alpha chain: P3M64_11945, P3M64_01745.
4. dGDP <=> dGTP. ATP + dGDP <=> ADP + dGTP (R01857, EC 2.7.4.6). Catalysed by nucleoside-diphosphate kinase: ndk.
5. New starting compound: CDP => dCDP. dCDP + Thioredoxin disulfide + H2O <=> Thioredoxin + CDP (R02024, EC 1.17.4.1). Catalysed by ribonucleoside-diphosphate reductase alpha chain: P3M64_11945, P3M64_01745.
6. dCDP => dCTP. ATP + dCDP <=> ADP + dCTP (R02326, EC 2.7.4.6). Catalysed by nucleoside-diphosphate kinase: ndk.
7. New starting compound: UDP => dUDP. dUDP + Thioredoxin disulfide + H2O <=> Thioredoxin + UDP (R02018, EC 1.17.4.1). Catalysed by ribonucleoside-diphosphate reductase alpha chain: P3M64_11945, P3M64_01745.
8. dUDP => dUTP. ATP + dUDP <=> ADP + dUTP (R02331, EC 2.7.4.6). Catalysed by nucleoside-diphosphate kinase: ndk.

[Adenine ribonucleotide degradation, AMP => Urate (module M00958, partly present)]
1. AMP => IMP. Reaction R00181. No gene is listed for this step.
2. IMP => Inosine. IMP + H2O <=> Inosine + Orthophosphate (R01126, EC 3.1.3.5). Catalysed by 5'/3'-nucleotidase: surE (P3M64_01430).
3. From the substrate of step 1: AMP => Adenosine. AMP + H2O <=> Adenosine + Orthophosphate (R00183, EC 3.1.3.5). Catalysed by 5'/3'-nucleotidase: surE.
4. Adenosine => Inosine. Adenosine + H2O <=> Inosine + Ammonia (R01560, EC 3.5.4.4). Catalysed by purine-nucleoside/S-methyl-5'-thioadenosine phosphorylase / adenosine deaminase: pgeF (P3M64_04785).
5. Inosine <=> Hypoxanthine. Inosine + Orthophosphate <=> Hypoxanthine + alpha-D-Ribose 1-phosphate (R01863, EC 2.4.2.1). Catalysed by purine-nucleoside phosphorylase: P3M64_04125; purine-nucleoside/S-methyl-5'-thioadenosine phosphorylase / adenosine deaminase: pgeF.
6. Hypoxanthine => Xanthine. Reaction R01768 or R01769. No gene is listed for this step.
7. Xanthine => Urate. Reaction R02103 or R02107. No gene is listed for this step.

[Guanine ribonucleotide degradation, GMP => Urate (module M00959, partly present)]
1. GMP => Guanosine. GMP + H2O <=> Guanosine + Orthophosphate (R01227, EC 3.1.3.5). Catalysed by 5'/3'-nucleotidase: surE.
2. Guanosine <=> Guanine. Guanosine + Orthophosphate <=> Guanine + alpha-D-Ribose 1-phosphate (R02147, EC 2.4.2.1). Catalysed by purine-nucleoside phosphorylase: P3M64_04125; purine-nucleoside/S-methyl-5'-thioadenosine phosphorylase / adenosine deaminase: pgeF.
3. Guanine => Xanthine. Reaction R01676. No gene is listed for this step.
4. Xanthine => Urate. Reaction R02103 or R02107. No gene is listed for this step.

[Further reactions]
  D-Ribose 5-phosphate => 5-Phospho-alpha-D-ribose 1-diphosphate. ATP + D-Ribose 5-phosphate <=> AMP + 5-Phospho-alpha-D-ribose 1-diphosphate (R01049, EC 2.7.6.1). Catalysed by ribose-phosphate pyrophosphokinase: P3M64_04775.
  1-(5'-Phosphoribosyl)-5-amino-4-imidazolecarboxamide <=> 5-Amino-4-imidazolecarboxyamide. 1-(5'-Phosphoribosyl)-5-amino-4-imidazolecarboxamide + Diphosphate <=> 5-Amino-4-imidazolecarboxyamide + 5-Phospho-alpha-D-ribose 1-diphosphate (R04378, EC 2.4.2.7). Catalysed by adenine phosphoribosyltransferase: P3M64_13540.
  Adenine <=> Deoxyadenosine. Deoxyadenosine + Orthophosphate <=> Adenine + 2-Deoxy-D-ribose 1-phosphate (R02557, EC 2.4.2.1). Catalysed by purine-nucleoside phosphorylase: P3M64_04125.
  dAMP <=> dADP. ATP + dAMP <=> ADP + dADP (R01547, EC 2.7.4.3). Catalysed by adenylate kinase: P3M64_12810.
  dAMP <=> Deoxyadenosine. dAMP + H2O <=> Deoxyadenosine + Orthophosphate (R02088, EC 3.1.3.5). Catalysed by 5'/3'-nucleotidase: surE.
  Deoxyinosine <=> Hypoxanthine. Deoxyinosine + Orthophosphate <=> Hypoxanthine + 2-Deoxy-D-ribose 1-phosphate (R02748, EC 2.4.2.1). Catalysed by purine-nucleoside phosphorylase: P3M64_04125.
  AMP <=> Adenine. AMP + Diphosphate <=> Adenine + 5-Phospho-alpha-D-ribose 1-diphosphate (R00190, EC 2.4.2.7). Catalysed by adenine phosphoribosyltransferase: P3M64_13540.
  Adenosine <=> Adenine. Adenosine + Orthophosphate <=> Adenine + alpha-D-Ribose 1-phosphate (R01561, EC 2.4.2.1). Catalysed by purine-nucleoside phosphorylase: P3M64_04125; purine-nucleoside/S-methyl-5'-thioadenosine phosphorylase / adenosine deaminase: pgeF.
  Xanthine => Xanthosine 5'-phosphate. Xanthosine 5'-phosphate + Diphosphate <=> Xanthine + 5-Phospho-alpha-D-ribose 1-diphosphate (R02142, EC 2.4.2.22). Catalysed by xanthine phosphoribosyltransferase: gpt (P3M64_08635).
  Xanthosine 5'-phosphate => Xanthosine. Xanthosine 5'-phosphate + H2O <=> Xanthosine + Orthophosphate (R02719, EC 3.1.3.5). Catalysed by 5'/3'-nucleotidase: surE.
  Xanthosine <=> Xanthine. Xanthosine + Orthophosphate <=> Xanthine + alpha-D-Ribose 1-phosphate (R02297, EC 2.4.2.1). Catalysed by purine-nucleoside phosphorylase: P3M64_04125.
  ATP => AMP. ATP + H2O <=> AMP + Diphosphate (R00087, EC 3.6.1.9). Catalysed by nucleoside triphosphate diphosphatase: mazG (P3M64_01970).
  ATP => 3',5'-Cyclic AMP. ATP <=> 3',5'-Cyclic AMP + Diphosphate (R00089, EC 4.6.1.1). Catalysed by adenylate cyclase: P3M64_01275, P3M64_01280.
  3',5'-Cyclic AMP => AMP. 3',5'-Cyclic AMP + H2O <=> AMP (R00191, EC 3.1.4.53). Catalysed by 3',5'-cyclic-AMP phosphodiesterase: P3M64_03950, P3M64_04610.
  Guanine => GMP. GMP + Diphosphate <=> Guanine + 5-Phospho-alpha-D-ribose 1-diphosphate (R01229, EC 2.4.2.22). Catalysed by xanthine phosphoribosyltransferase: gpt.
  dGTP => dGMP. dGTP + H2O <=> dGMP + Diphosphate (R01855, EC 3.6.1.-). Catalysed by XTP/dITP diphosphohydrolase: rdgB (P3M64_09080).
  dGMP <=> Deoxyguanosine. dGMP + H2O <=> Deoxyguanosine + Orthophosphate (R01968, EC 3.1.3.5). Catalysed by 5'/3'-nucleotidase: surE.
  dGMP <=> dGDP. ATP + dGMP <=> ADP + dGDP (R02090, EC 2.7.4.8). Catalysed by guanylate kinase: gmk.
  N6-Succino-2-amino-2'-deoxyadenylate => dZMP. N6-Succino-2-amino-2'-deoxyadenylate <=> dZMP + Fumarate (R12851, EC 4.3.2.2). Catalysed by adenylosuccinate lyase: purB.
  dZMP => dZDP. dZMP + ATP <=> dZDP + ADP (R12852, EC 2.7.4.8). Catalysed by guanylate kinase: gmk.
  dZDP => dZTP. dZDP + ATP <=> dZTP + ADP (R12853, EC 2.7.4.6). Catalysed by nucleoside-diphosphate kinase: ndk.
  Deoxyguanosine <=> Guanine. Deoxyguanosine + Orthophosphate <=> Guanine + 2-Deoxy-D-ribose 1-phosphate (R01969, EC 2.4.2.1). Catalysed by purine-nucleoside phosphorylase: P3M64_04125.
  dGTP => Deoxyguanosine. dGTP + H2O <=> Deoxyguanosine + Triphosphate (R01856, EC 3.1.5.1). Catalysed by dGTPase: P3M64_01375.
  GTP => GMP. GTP + H2O <=> GMP + Diphosphate (R00426, EC 3.6.1.9). Catalysed by nucleoside triphosphate diphosphatase: mazG.
  GTP => Guanosine 3'-diphosphate 5'-triphosphate. ATP + GTP <=> AMP + Guanosine 3'-diphosphate 5'-triphosphate (R00429, EC 2.7.6.5). Catalysed by GTP diphosphokinase / guanosine-3',5'-bis(diphosphate) 3'-diphosphatase: P3M64_02885.
  Guanosine 3'-diphosphate 5'-triphosphate <=> Guanosine 3',5'-bis(diphosphate). Guanosine 3'-diphosphate 5'-triphosphate + H2O <=> Guanosine 3',5'-bis(diphosphate) + Orthophosphate (R03409, EC 3.6.1.11, 3.6.1.40). Catalysed by exopolyphosphatase / guanosine-5'-triphosphate,3'-diphosphate pyrophosphatase: P3M64_00795, P3M64_06255.
  Guanosine 3',5'-bis(diphosphate) <=> GDP. Guanosine 3',5'-bis(diphosphate) + H2O <=> GDP + Diphosphate (R00336, EC 3.1.7.2). Catalysed by GTP diphosphokinase / guanosine-3',5'-bis(diphosphate) 3'-diphosphatase: P3M64_02885.
  GTP => 3',5'-Cyclic GMP. GTP <=> 3',5'-Cyclic GMP + Diphosphate (R00434, EC 4.6.1.1). Catalysed by adenylate cyclase: P3M64_01275, P3M64_01280.
  IDP <=> ITP. ATP + IDP <=> ADP + ITP (R00722, EC 2.7.4.6). Catalysed by nucleoside-diphosphate kinase: ndk.
  ITP => IMP. ITP + H2O <=> IMP + Diphosphate (R00720, EC 3.6.1.66). Catalysed by XTP/dITP diphosphohydrolase: rdgB; nucleoside triphosphate diphosphatase: mazG.
  ADP-ribose => D-Ribose 5-phosphate. ADP-ribose + H2O <=> AMP + D-Ribose 5-phosphate (R01054, EC 3.6.1.13, 3.6.1.-). Catalysed by ADP-ribose diphosphatase: P3M64_03470.
  alpha-D-Ribose 1-phosphate <=> D-Ribose 5-phosphate (R01057, EC 5.4.2.7). Catalysed by phosphopentomutase: P3M64_04115.
  XTP => Xanthosine 5'-phosphate. XTP + H2O <=> Xanthosine 5'-phosphate + Diphosphate (R02720, EC 3.6.1.66). Catalysed by XTP/dITP diphosphohydrolase: rdgB.
  dIDP <=> dITP. ATP + dIDP <=> ADP + dITP (R03530, EC 2.7.4.6). Catalysed by nucleoside-diphosphate kinase: ndk.
  dITP => 2'-Deoxyinosine 5'-phosphate. dITP + H2O <=> 2'-Deoxyinosine 5'-phosphate + Diphosphate (R03531, EC 3.6.1.66). Catalysed by XTP/dITP diphosphohydrolase: rdgB.
  2',3'-Cyclic AMP => 3'-AMP. 2',3'-Cyclic AMP + H2O <=> 3'-AMP (R03537, EC 3.1.4.16). Catalysed by 2',3'-cyclic-nucleotide 2'-phosphodiesterase: P3M64_05380.
  3'-AMP => Adenosine. 3'-AMP + H2O <=> Adenosine + Orthophosphate (R01562, EC 3.1.3.6). Catalysed by 5'/3'-nucleotidase: surE.
  2',3'-Cyclic GMP => Guanosine 3'-phosphate. 2',3'-Cyclic GMP + H2O <=> Guanosine 3'-phosphate (R05135, EC 3.1.4.16). Catalysed by 2',3'-cyclic-nucleotide 2'-phosphodiesterase: P3M64_05380.
  Guanosine 3'-phosphate => Guanosine. Guanosine 3'-phosphate + H2O <=> Guanosine + Orthophosphate (R02148, EC 3.1.3.6). Catalysed by 5'/3'-nucleotidase: surE.
  Sulfate => Adenylyl sulfate. ATP + Sulfate <=> Diphosphate + Adenylyl sulfate (R00529, EC 2.7.7.4). Catalysed by sulfate adenylyltransferase: sat (P3M64_01110).
  Adenylyl sulfate => 3'-Phosphoadenylyl sulfate. ATP + Adenylyl sulfate <=> ADP + 3'-Phosphoadenylyl sulfate (R00509, EC 2.7.1.25). Catalysed by adenylylsulfate kinase: cysC (P3M64_09965).

[Modules complete in this genome]
  De novo purine biosynthesis, PRPP + glutamine => IMP (M00048)
  Adenine ribonucleotide biosynthesis, IMP => ADP,ATP (M00049)
  Guanine ribonucleotide biosynthesis, IMP => GDP,GTP (M00050)
  PRPP biosynthesis, ribose-5P => PRPP (M00005)
